Vibrio cholerae E7G
===================

Carbohydrate-active enzymes of this genome, by CAZy family (locus or protein name [GenBank protein]).
Taxonomy ID: 666
Lineage: cellular organisms; Bacteria; Pseudomonadati; Pseudomonadota; Gammaproteobacteria; Vibrionales; Vibrionaceae; Vibrio
Glycoside Hydrolases (GH) in 34 proteins; GlycosylTransferases (GT) in 32 proteins; Polysaccharide Lyases (PL) in 1 proteins; Carbohydrate Esterases (CE) in 3 proteins; Auxiliary Activitys (AA) in 2 proteins; Carbohydrate-Binding Modules (CBM) in 15 proteins

GH1 (1): HPY10_06485 [QKU66873.1]
GH2 (1): HPY10_02770 [QKU66192.1]
GH3 (1): HPY10_10455 (NagZ) [QKU67610.1]
GH9 (1): HPY10_10830 [QKU67680.1]
GH13 (3): HPY10_18370 [QKU69070.1]; HPY10_14710 [QKU68471.1]; HPY10_09650 (TreC) [QKU67458.1]
GH18 (1): HPY10_17015 [QKU68824.1]
GH18+CBM5 (2): HPY10_13715 [QKU68281.1]; HPY10_08825 [QKU68225.1]
GH20 (3): HPY10_03705 [QKU66354.1]; HPY10_03300 [QKU66292.1]; HPY10_10840 [QKU67682.1]
GH23 (4): HPY10_19715 [QKU69420.1]; HPY10_10420 (SltY) [QKU67603.1]; HPY10_09850 (MltF) [QKU67497.1]; HPY10_11510 (MltC) [QKU67804.1]
GH23+CBM50+CBM50+CBM50 (1): HPY10_03210 [QKU66275.1]
GH32 (1): HPY10_16840 [QKU68790.1]
GH36 (1): HPY10_05710 [QKU66735.1]
GH73 (1): HPY10_03425 (FlgJ) [QKU66317.1]
GH77 (1): HPY10_13655 (MalQ) [QKU68269.1]
GH94 (1): HPY10_10845 [QKU67683.1]
GH102 (1): HPY10_02860 (MltA) [QKU66209.1]
GH103 (1): HPY10_04630 [QKU66533.1]
GH186 (1): HPY10_07840 [QKU67124.1]
GHnc (3): HPY10_14720 [QKU68473.1]; HPY10_04355 (MltG) [QKU66479.1]; HPY10_09465 [QKU67429.1]
GT1 (1): HPY10_02060 [QKU66059.1]
GT2 (6): HPY10_12730 [QKU68000.1]; HPY10_12645 [QKU67984.1]; HPY10_12845 [QKU68021.1]; HPY10_07845 (MdoH) [QKU67125.1]; HPY10_12830 [QKU68018.1]; HPY10_12790 [QKU68012.1]
GT2+GT4 (1): HPY10_12740 [QKU68002.1]
GT4 (6): HPY10_12630 (fragment) [QKU67981.1]; HPY10_12640 [QKU67983.1]; HPY10_12620 [QKU67979.1]; HPY10_12625 [QKU67980.1]; HPY10_09570 [QKU68230.1]; HPY10_09595 [QKU67452.1]
GT4+CE4 (1): HPY10_12795 [QKU68013.1]
GT5 (1): HPY10_05540 (GlgA) [QKU66702.1]
GT9 (3): HPY10_12850 [QKU68022.1]; HPY10_12800 (WaaF) [QKU68014.1]; HPY10_12840 [QKU68020.1]
GT19 (1): HPY10_03165 (LpxB) [QKU66266.1]
GT26 (1): HPY10_09560 [QKU67446.1]
GT28 (1): HPY10_02470 (MurG) [QKU66137.1]
GT30 (1): HPY10_12810 [QKU68016.1]
GT32 (1): HPY10_12805 [QKU68015.1]
GT35 (1): HPY10_13650 [QKU68268.1]
GT51 (2): HPY10_10895 (MrcB) [QKU67692.1]; HPY10_01330 [QKU65925.1]
GT107 (1): HPY10_12735 [QKU68001.1]
GT119 (2): HPY10_02465 (FtsW) [QKU66136.1]; HPY10_09460 (MrdB) [QKU67428.1]
GT121 (1): HPY10_12785 [QKU68011.1]
PLnc (1): HPY10_09550 [QKU67444.1]
CE9 (1): HPY10_09255 (NagA) [QKU67387.1]
CE11 (1): HPY10_02495 (LpxC) [QKU66142.1]
AA10+CBM5 (1): HPY10_14210 [QKU68374.1]
AA10+CBM73 (1): HPY10_18220 (GbpA) [QKU69043.1]
CBM5+GH18 (1): HPY10_17680 [QKU68949.1]
CBM5+GH19 (1): HPY10_10075 [QKU67541.1]
CBM41+CBM41+CBM48+GH13 (1): HPY10_01040 (PulA) [QKU65867.1]
CBM48+GH13 (2): HPY10_13660 (GlgB) [QKU68270.1]; HPY10_19215 (GlgX) [QKU69226.1]
CBM50 (3): HPY10_13935 [QKU68323.1]; HPY10_11235 (NlpD) [QKU67751.1]; HPY10_00170 [QKU65724.1]
CBM50+CBM50+CBM50 (1): HPY10_12120 [QKU67899.1]